Biotin biosynthesis in Nitrogeniibacter mangrovi

Class: Cofactor biosynthesis. Proteins placed by automatic annotation (unreviewed entries).

Sub-pathway: 7,8-diaminononanoate from 8-amino-7-oxononanoate (SAM route)
Step 1 of 1: adenosylmethionine--8-amino-7-oxononanoate transaminase (EC 2.6.1.62). Genes: bioA (G3580_10375, A0A6C1B2Y1)
  (8S)-8-amino-7-oxononanoate + S-adenosyl-L-methionine = S-adenosyl-4-methylsulfanyl-2-oxobutanoate + (7R,8S)-7,8-diammoniononanoate [RHEA:16861]

Sub-pathway: biotin from 7,8-diaminononanoate
Step 1 of 2: dethiobiotin synthase (EC 6.3.3.3). Genes: bioD (G3580_10395, A0A6C1B5E6)
  (7R,8S)-7,8-diammoniononanoate + CO2 + ATP = (4R,5S)-dethiobiotin + ADP + phosphate + 3 H(+) [RHEA:15805]
Step 2 of 2: biotin synthase (EC 2.8.1.6). Genes: bioB (G3580_13185, A0A6C1B6Y8)
  (4R,5S)-dethiobiotin + (sulfur carrier)-SH + 2 reduced [2Fe-2S]-[ferredoxin] + 2 S-adenosyl-L-methionine = (sulfur carrier)-H + biotin + 2 5'-deoxyadenosine + 2 L-methionine + 2 oxidized [2Fe-2S]-[ferredoxin] [RHEA:22060]

Not placed at a step:
Member: malonyl-[acyl-carrier protein] O-methyltransferase (EC 2.1.1.197). Genes: bioC (G3580_13190, A0A6C1B627), bioC (G3580_10390, A0A6C1B6Z0)
  malonyl-[ACP] + S-adenosyl-L-methionine = malonyl-[ACP] methyl ester + S-adenosyl-L-homocysteine [RHEA:17105]
Member: 8-amino-7-oxononanoate synthase (EC 2.3.1.47). Genes: bioF (G3580_10380, A0A6C1B2Y5)
  6-carboxyhexanoyl-[ACP] + L-alanine + H(+) = (8S)-8-amino-7-oxononanoate + holo-[ACP] + CO2 [RHEA:42288]
